Pathway: Peroxisome - Chroicocephalus ridibundus (black-headed gull)
KEGG pathway crid04146
Organism: Chroicocephalus ridibundus (black-headed gull) (Eukaryotes > Animals > Birds > other Neoaves)
Genes are placed on KEGG's reference pathway by orthology. The organism may not use every step.
Only part of this genome's gene assignments is listed here.
Class: Cellular Processes > Transport and catabolism

Interactions and regulation (reference wiring, genes placed by orthology)
  PEX1 is linked to PEX6 (relation type not given).
  PEX6 is linked to PEX26 (relation type not given).
  PEX7 is linked to PEX5L/PEX5 (relation type not given).
  PEX5L/PEX5 is linked to PEX14 (relation type not given).
  PEX13 is linked to PEX14 (relation type not given).

Genes
  IDH1 (134518610): isocitrate dehydrogenase [K00031; EC 1.1.1.42]
  IDH2 (134520622): isocitrate dehydrogenase [K00031; EC 1.1.1.42]
  XDH (134512633): xanthine dehydrogenase/oxidase [K00106; EC 1.17.1.4, 1.17.3.2]
  ACOX3 (134515924): acyl-CoA oxidase [K00232; EC 1.3.3.6]
  ACOX1 (134523351): acyl-CoA oxidase [K00232; EC 1.3.3.6]
  DDO (134513311): D-aspartate oxidase [K00272; EC 1.4.3.1]
  DAO (134523113): D-amino-acid oxidase [K00273; EC 1.4.3.3]
  PIPOX (134518321): sarcosine oxidase / L-pipecolate oxidase [K00306; EC 1.5.3.1, 1.5.3.7]
  PAOX (134517489): N1-acetylpolyamine oxidase [K00308; EC 1.5.3.13]
  PHYH (134510372): phytanoyl-CoA hydroxylase [K00477; EC 1.14.11.18]
  CRAT (134523793): carnitine O-acetyltransferase [K00624; EC 2.3.1.7]
  GNPAT (134513052): glyceronephosphate O-acyltransferase [K00649; EC 2.3.1.42]
  134514476: bile acid-CoA:amino acid N-acyltransferase [K00659; EC 2.3.1.65, 3.1.2.27, 3.1.2.2]
  AGPS (134518601): alkyldihydroxyacetonephosphate synthase [K00803; EC 2.5.1.26]
  AGXT (134517803): alanine-glyoxylate transaminase / serine-glyoxylate transaminase / serine-pyruvate transaminase [K00830; EC 2.6.1.44, 2.6.1.45, 2.6.1.51]
  MVK (134522933): mevalonate kinase [K00869; EC 2.7.1.36]
  MLYCD (134515591): malonyl-CoA decarboxylase [K01578; EC 4.1.1.9]
  HMGCLL1 (134513489): hydroxymethylglutaryl-CoA lyase [K01640; EC 4.1.3.4]
  HMGCL (134525329): hydroxymethylglutaryl-CoA lyase [K01640; EC 4.1.3.4]
  AMACR (134508237): alpha-methylacyl-CoA racemase [K01796; EC 5.1.99.4]
  ACSL1 (134515838): long-chain-fatty-acid---CoA ligase [K01897; EC 6.2.1.3]
  ACSL3 (134517114): long-chain-fatty-acid---CoA ligase [K01897; EC 6.2.1.3]
  ACSL5 (134517599): long-chain-fatty-acid---CoA ligase [K01897; EC 6.2.1.3]
  ACSL4 (134520782): long-chain-fatty-acid---CoA ligase [K01897; EC 6.2.1.3]
  ACSL6 (134521776): long-chain-fatty-acid---CoA ligase [K01897; EC 6.2.1.3]
  NUDT12 (134508240): NAD+ diphosphatase [K03426; EC 3.6.1.22]
  NUDT13 (134517750): NAD+ diphosphatase [K03426; EC 3.6.1.22]
  CAT (134514494): catalase [K03781; EC 1.11.1.6]
  SOD2 (134513103): superoxide dismutase, Fe-Mn family [K04564; EC 1.15.1.1]
  SOD1 (134520898): superoxide dismutase, Cu-Zn family [K04565; EC 1.15.1.1]
  ABCD2 (134510290): ATP-binding cassette, subfamily D (ALD), member 2 [K05676; EC 7.6.2.4]
  ABCD3 (134519543): ATP-binding cassette, subfamily D (ALD), member 3 [K05677; EC 7.6.2.4]
  ABCD4 (134514329): ATP-binding cassette, subfamily D (ALD), member 4 [K05678; EC 7.6.2.8]
  CROT (134511184): carnitine O-octanoyltransferase [K05940; EC 2.3.1.137]
  PEX2 (134512064): (RefSeq) peroxisome biogenesis factor 2 [K06664; EC 2.3.2.27, 2.3.2.36]
  ACAA1 (134511017): acetyl-CoA acyltransferase 1 [K07513; EC 2.3.1.16]
  EHHADH (134517712): enoyl-CoA hydratase / 3-hydroxyacyl-CoA dehydrogenase / 3,2-trans-enoyl-CoA isomerase [K07514; EC 4.2.1.17, 1.1.1.35, 5.3.3.8]
  PECR (134518228): peroxisomal trans-2-enoyl-CoA reductase [K07753; EC 1.3.1.38]
  EPHX2 (134513691): soluble epoxide hydrolase / lipid-phosphate phosphatase [K08726; EC 3.3.2.10, 3.1.3.76]
  SLC27A5 (134507737): solute carrier family 27 (fatty acid transporter), member 2 [K08746; EC 6.2.1.-, 6.2.1.3]
  SLC27A2 (134520276): solute carrier family 27 (fatty acid transporter), member 2 [K08746; EC 6.2.1.-, 6.2.1.3]
  SCP2 (134519189): sterol carrier protein 2 [K08764; EC 2.3.1.176]
  ACOX2 (134521616): 3alpha,7alpha,12alpha-trihydroxy-5beta-cholestanoyl-CoA 24-hydroxylase [K10214; EC 1.17.99.3]
  HAO1 (134513988): (S)-2-hydroxy-acid oxidase [K11517; EC 1.1.3.15]
  HAO2 (134523887): (S)-2-hydroxy-acid oxidase [K11517; EC 1.1.3.15]
  HACL1 (134511338): 2-hydroxyacyl-CoA lyase [K12261; EC 4.1.2.63]
  HSD17B4 (134508483): (3R)-3-hydroxyacyl-CoA dehydrogenase / 3a,7a,12a-trihydroxy-5b-cholest-24-enoyl-CoA hydratase / enoyl-CoA hydratase 2 [K12405; EC 1.1.1.-, 4.2.1.107, 4.2.1.119]
  DECR2 (134519437): 2,4-dienoyl-CoA reductase [(3E)-enoyl-CoA-producing], peroxisomal [K13237; EC 1.3.1.124]
  NOS2 (134518298): nitric-oxide synthase, inducible [K13241; EC 1.14.13.39]
  PMVK (134525882): phosphomevalonate kinase [K13273; EC 2.7.4.2]
  PRDX1 (134519752): peroxiredoxin 1 [K13279; EC 1.11.1.24]
  GSTK1 (134524321): glutathione S-transferase kappa 1 [K13299; EC 2.5.1.18]
  PEX16 (134514302): peroxin-16 [K13335]
  PEX3 (134513181): peroxin-3 [K13336]
  PEX19 (134526079): peroxin-19 [K13337]
  PEX1 (134511214): peroxin-1 [K13338; EC 3.6.4.-]
  PEX6 (134512565): peroxin-6 [K13339; EC 3.6.4.-]
  PEX26 (134526835): peroxin-26 [K13340]
  PEX7 (134513203): peroxin-7 [K13341]
  PEX5L (134517180): peroxin-5 [K13342]
  PEX5 (134524189): peroxin-5 [K13342]
  PEX14 (134524302): peroxin-14 [K13343]
  PEX13 (134513967): peroxin-13 [K13344]
  PEX12 (134518445): (RefSeq) peroxisome assembly protein 12 [K13345]
  PEX10 (134524031): (RefSeq) peroxisome biogenesis factor 10 [K13346; EC 2.3.2.27]
  MPV17 (134513725): protein Mpv17 [K13348]
  MPV17L2 (134526419): protein Mpv17 [K13348]
  PXMP4 (134522258): peroxisomal membrane protein 4 [K13350]
  PEX11A (134520971): peroxin-11A [K13351]
  PEX11B (134525770): peroxin-11B [K13352]
  SLC25A17 (134509868): solute carrier family 25 (peroxisomal adenine nucleotide transporter), member 17 [K13354]
  NUDT19 (134515499): acyl-coenzyme A diphosphatase NUDT19, mitochondrial [K13355; EC 3.6.1.77]
  FAR1 (134514368): alcohol-forming fatty acyl-CoA reductase [K13356; EC 1.2.1.84]
  FAR2 (134525141): alcohol-forming fatty acyl-CoA reductase [K13356; EC 1.2.1.84]
  NUDT7 (134515553): peroxisomal coenzyme A diphosphatase NUDT7 [K17879; EC 3.6.1.77]
